Heme A biosynthesis in Henriciella mobilis

Class: Porphyrin-containing compound metabolism. Proteins placed by automatic annotation (unreviewed entries).

Sub-pathway: heme A from heme O
Step 1 of 1: heme a synthase (EC 1.17.99.9). Genes: ctaA (D1223_11550, A0A399RDC2)
  Fe(II)-heme o + 2 A + H2O = Fe(II)-heme a + 2 AH2 [RHEA:63388]
